Ligand: NPPC
Organism: Macaca mulatta

Receptors in cell-cell communication lists:
- NPR1: listed by ConnectomeDB2025; inferred from the human pair; PMID 39261724, 7901875
- NPR2: listed by ConnectomeDB2025; inferred from the human pair; PMID 12709393, 1309330, 1672777, 19805384
- NPR3: listed by ConnectomeDB2025; inferred from the human pair; PMID 11533490, 1309330